Thiamine diphosphate biosynthesis in Pseudonocardia sulfidoxydans NBRC 16205

Class: Cofactor biosynthesis. Proteins placed by automatic annotation (unreviewed entries).

Sub-pathway: 4-amino-2-methyl-5-diphosphomethylpyrimidine from 5-amino-1-(5-phospho-D-ribosyl)imidazole
Step 2 of 3: hydroxymethylpyrimidine kinase (EC 2.7.1.49); phosphooxymethylpyrimidine kinase (EC 2.7.4.7). Genes: PSU4_15110 (A0A511DDF0)
  4-amino-5-hydroxymethyl-2-methylpyrimidine + ATP = 4-amino-2-methyl-5-(phosphooxymethyl)pyrimidine + ADP + H(+) [RHEA:23096]
  4-amino-2-methyl-5-(phosphooxymethyl)pyrimidine + ATP = 4-amino-2-methyl-5-(diphosphooxymethyl)pyrimidine + ADP [RHEA:19893]

Sub-pathway: thiamine phosphate from 4-amino-2-methyl-5-diphosphomethylpyrimidine and 4-methyl-5-(2-phosphoethyl)-thiazole
Step 1 of 1: thiamine phosphate synthase (EC 2.5.1.3). Genes: thiE (PSU4_15550, A0A511DCS8)
  2-(2-carboxy-4-methylthiazol-5-yl)ethyl phosphate + 4-amino-2-methyl-5-(diphosphooxymethyl)pyrimidine + 2 H(+) = thiamine phosphate + CO2 + diphosphate [RHEA:47848]
  2-[(2R,5Z)-2-carboxy-4-methylthiazol-5(2H)-ylidene]ethyl phosphate + 4-amino-2-methyl-5-(diphosphooxymethyl)pyrimidine + 2 H(+) = thiamine phosphate + CO2 + diphosphate [RHEA:47844]
  4-methyl-5-(2-phosphooxyethyl)-thiazole + 4-amino-2-methyl-5-(diphosphooxymethyl)pyrimidine + H(+) = thiamine phosphate + diphosphate [RHEA:22328]

Sub-pathway: thiamine diphosphate from thiamine phosphate
Step 1 of 1: thiamine-phosphate kinase (EC 2.7.4.16). Genes: thiL (PSU4_49590, A0A511DMG8)
  thiamine phosphate + ATP = thiamine diphosphate + ADP [RHEA:15913]

Not placed at a step:
Member: glycine oxidase (EC 1.4.3.19). Genes: thiO (PSU4_15540, A0A511DCT1)
  glycine + O2 + H2O = glyoxylate + H2O2 + NH4(+) [RHEA:11532]
Member: thiazole synthase (EC 2.8.1.10). Genes: thiG (PSU4_15520, A0A511DHW5)
  [ThiS sulfur-carrier protein]-C-terminal-Gly-aminoethanethioate + 2-iminoacetate + 1-deoxy-D-xylulose 5-phosphate = [ThiS sulfur-carrier protein]-C-terminal Gly-Gly + 2-[(2R,5Z)-2-carboxy-4-methylthiazol-5(2H)-ylidene]ethyl phosphate + 2 H2O + H(+) [RHEA:26297]
Member: aminopyrimidine aminohydrolase (EC 3.5.99.2). Genes: PSU4_10130 (A0A511DB90)
  4-amino-5-aminomethyl-2-methylpyrimidine + H2O = 4-amino-5-hydroxymethyl-2-methylpyrimidine + NH4(+) [RHEA:31799]
  thiamine + H2O = 5-(2-hydroxyethyl)-4-methylthiazole + 4-amino-5-hydroxymethyl-2-methylpyrimidine + H(+) [RHEA:17509]
